Organism: Pseudovirgaria hyperparasitica. Proteins placed by automatic annotation (unreviewed entries).

Sub-pathway: alpha-D-mannose 1-phosphate from D-fructose 6-phosphate
Step 1 of 2: mannose-6-phosphate isomerase (EC 5.3.1.8). Genes: EJ05DRAFT_395184 (A0A6A6W7R1)
  D-mannose 6-phosphate = D-fructose 6-phosphate [RHEA:12356]
Step 2 of 2: phosphomannomutase (EC 5.4.2.8). Genes: EJ05DRAFT_463832 (A0A6A6WB71)
  alpha-D-mannose 1-phosphate = D-mannose 6-phosphate [RHEA:11140]

Sub-pathway: GDP-alpha-D-mannose from alpha-D-mannose 1-phosphate (GTP route)
Step 1 of 1: mannose-1-phosphate guanylyltransferase (EC 2.7.7.13). Genes: EJ05DRAFT_479912 (A0A6A6VXB3)
  alpha-D-mannose 1-phosphate + GTP + H(+) = GDP-alpha-D-mannose + diphosphate [RHEA:15229]

Not placed at a step:
Other members. Genes: EJ05DRAFT_399676 (A0A6A6W5C4)

Pathway: GDP-alpha-D-mannose biosynthesis (nucleotide-sugar biosynthesis) in Pseudovirgaria hyperparasitica.
